5-phospho-alpha-D-ribose 1-diphosphate biosynthesis in Paenibacillus oralis

Class: Metabolic intermediate biosynthesis. Proteins placed by automatic annotation (unreviewed entries).

Sub-pathway: 5-phospho-alpha-D-ribose 1-diphosphate from D-ribose 5-phosphate (route I)
Step 1 of 1: ribose-phosphate diphosphokinase (EC 2.7.6.1). Genes: prs (EHV15_09020, A0A3P3TY56)
  D-ribose 5-phosphate + ATP = 5-phospho-alpha-D-ribose 1-diphosphate + AMP + H(+) [RHEA:15609]

Not placed at a step:
Member: phosphopentomutase (EC 5.4.2.7). Genes: deoB (EHV15_05570, A0A3P3TWJ5), deoB (EHV15_28560, A0A3P3U7W1)
  2-deoxy-alpha-D-ribose 1-phosphate = 2-deoxy-D-ribose 5-phosphate [RHEA:27658]
  alpha-D-ribose 1-phosphate = D-ribose 5-phosphate [RHEA:18793]
